Non-phosphorylated Entner-Doudoroff pathway in Thiospirochaeta perfilievii P

Genome GCF_008329945.1 (Spirochaetota); 4 of 11 orthologous groups present.

- GntF, Gluconate kinase (COG1070; EC 2.7.1.12): EW093_RS06640 (WP_149567635.1, 496 aa), EW093_RS10010 (WP_149568271.1, 375 aa)
  D-gluconate + ATP = 6-phospho-D-gluconate + ADP + H(+)
- CutA, Glyceraldehyde dehydrogenase large chain (COG1529; EC 1.2.99.8): EW093_RS13670 (WP_149568950.1, 698 aa)
  D-glyceraldehyde + A + H2O = (R)-glycerate + AH2 + H(+)
- CutB, Glyceraldehyde dehydrogenase medium chain (COG1319; EC 1.2.99.8): EW093_RS13660 (WP_149568948.1, 280 aa)
  D-glyceraldehyde + A + H2O = (R)-glycerate + AH2 + H(+)
- CutC, Glyceraldehyde dehydrogenase small chain (COG2080; EC 1.2.99.8): EW093_RS13665 (WP_149568949.1, 157 aa)
  D-glyceraldehyde + A + H2O = (R)-glycerate + AH2 + H(+)
Not found in this genome: Gdh (COG1063), Gld (COG2303), Gnl (COG3386), GntK (COG3265), Gad (COG4948), GckA (COG2379), GarK (COG1929)
